Organism: Homo sapiens

Components:
- CS (Citrate synthase, mitochondrial, UniProt O75390)
- FBXO45 (F-box/SPRY domain-containing protein 1, UniProt P0C2W1)
- IGFBP4 (Insulin-like growth factor-binding protein 4, UniProt P22692)
- INHBE (Inhibin beta E chain, UniProt P58166)
- SPRYD3 (SPRY domain-containing protein 3, UniProt Q8NCJ5)
- NMNAT2 (Nicotinamide/nicotinic acid mononucleotide adenylyltransferase 2, UniProt Q9BZQ4)
- IL25 (Interleukin-25, UniProt Q9H293)
- HEY1 (Hairy/enhancer-of-split related with YRPW motif protein 1, UniProt Q9Y5J3)

hu.MAP: huMAP3_03816.1
Evidence: machine learning method evidence used in automatic assertion (ECO:0008004)

Complex: Predicted complex CS-FBXO45-HEY1-IGFBP4 and others
Complex Portal accession: CPX-22620